Clusters of the STRING functional association network
Organism: Klebsiella ornithinolytica

Mixed, incl. Alpha/Beta hydrolase fold, and Methanol metabolic process: viaA, ravA, yihD, ytfJ, AJF71366.1, rof, yaeP, AJF71800.1, frsA, crl, AJF72272.1, AJF72639.1, yciN, yfbU
Mixed, incl. Alpha/Beta hydrolase fold, and Cellular response to phosphate starvation: ytfJ, AJF71366.1, frsA, crl, AJF72639.1, yciN
Enterobacterial common antigen metabolic process: wecA, wzzE, wecB, wecC, wecD, arnB_2, wzxE, wecF, wzyE, tagA
Enterobacterial common antigen metabolic process: wecD, arnB_2, wzxE, wecF, wzyE
Mixed, incl. Amino acid export across plasma membrane, and Metalloexopeptidase activity: malT_1, ybiP, ycjG, AJF72885.1, AJF72986.1, pnbA, yddG, AJF73366.1, AJF74450.1, alaE_2, ywaD, alaE_1
Mixed, incl. L-alanine exporter, and Sulfatase, N-terminal: malT_1, ybiP, AJF73366.1, AJF74450.1, alaE_2
Mostly uncharacterized, incl. TPR repeat, and Negative regulation of nucleobase-containing compound metabolic process: smg, slyX, dsbA, yihI, metJ, yifE, hemY, hemX, AJF71341.1, rraB, AJF71804.1, ybeD, AJF75228.1, seqA, yciS, lapB, lolB, fadR_1, dsbB, slp, yejK, yejL, yejM, yfbV, cvpA, dedD, smrA_1, gcvR, bcp, mltF_1, lepB, lepA, rseC, rseB, rseA, rpoE, ypjD, syd, mutH, zapA, yqiC, nlpI
Mostly uncharacterized, incl. TPR repeat, and Ribbon-helix-helix: slyX, dsbA, yihI, metJ, yifE, hemY, hemX, rraB, ybeD, seqA, yciS, lapB, lolB, fadR_1, dsbB, yejK, yejL, yejM, yfbV, cvpA, dedD, smrA_1, mltF_1, lepB, lepA, rseC, rseB, rseA, rpoE, syd, mutH, zapA, nlpI
Mixed, incl. Ribbon-helix-helix, and Disulfide oxidoreductase activity: slyX, dsbA, yihI, metJ, yifE, rraB, ybeD, seqA, fadR_1, dsbB, yejK, yejL, yejM, yfbV, smrA_1, syd, mutH, nlpI
Mixed, incl. Ribbon-helix-helix, and FCD domain: slyX, yihI, metJ, yifE, rraB, seqA, fadR_1, yfbV, syd, mutH, nlpI
Mixed, incl. Ribbon-helix-helix, and FCD domain: metJ, rraB, seqA, fadR_1, mutH, nlpI
DNA topoisomerase type II (double strand cut, ATP-hydrolyzing) activity, and OBG-type guanine nucleotide-binding (G) domain: gyrB, pth, ychF, gyrA, parC, parE
Mostly uncharacterized, incl. Tetratricopeptide repeat, and RNA polymerase sigma-70 like: hemY, hemX, lolB, cvpA, mltF_1, lepB, lepA, rseC, rseB, rseA, rpoE, zapA
Mixed, incl. Tetratricopeptide repeat, and Lipoprotein localisation LolA/LolB/LppX: hemY, hemX, lolB, cvpA, mltF_1, zapA
Mixed, incl. RNA polymerase sigma-70 like, and Positive regulation of translation: lepB, lepA, rseC, rseB, rseA, rpoE
Mixed, incl. Methyltransferase domain, and Cytochrome c assembly protein: smg, AJF71804.1, slp, ypjD, yqiC
Mixed, incl. Gram-negative-bacterium-type cell outer membrane assembly, and Lipoprotein transport: yaeT_2, lptF, lptG, surA, lptD, degP, rseP, yaeT_1, skp, lptE, ybgC, tolQ, tolR, tolA, tolB, pal, ybgF, lolA, lolC, lolD, lolE, nlpB, yfgL, AJF74383.1, hisS, yfiO, smpA, kdgM, lptC, lptA, lptB_2
Gram-negative-bacterium-type cell outer membrane assembly, and Permease LptG/LptF-related: yaeT_2, lptF, lptG, surA, lptD, degP, rseP, yaeT_1, skp, lptE, nlpB, yfgL, AJF74383.1, hisS, yfiO, smpA, kdgM, lptC, lptA, lptB_2
Protein insertion into membrane, and Peptidase M50: yaeT_2, surA, degP, rseP, yaeT_1, skp, nlpB, yfgL, AJF74383.1, hisS, yfiO, smpA
Protein insertion into membrane, and Anticodon-binding: yaeT_1, nlpB, yfgL, AJF74383.1, hisS, yfiO, smpA
Peptidase M50, and Protein stabilization: yaeT_2, surA, degP, rseP, skp
Permease LptG/LptF-related, and Lipopolysaccharide transport: lptF, lptG, lptC, lptA, lptB_2
Mixed, incl. Lipoprotein transport, and Bacteriocin transport: ybgC, tolQ, tolR, tolA, tolB, pal, ybgF, lolA, lolC, lolD, lolE
Mixed, incl. Bacteriocin transport, and Tetratricopeptide repeat: ybgC, tolQ, tolR, tolB, pal, ybgF
Mixed, incl. Surface antigen D15-like, and CNNM, transmembrane domain: corA, ytfL, AJF71369.1, AJF71370.1, ytfP
Glycerophospholipid metabolism, and Lipid transport: cdh, rarD, AJF71122.1, pldA, AJF71127.1, kefA_3, psd, cdsA, pgpA, ybhO, pgpB, cls, pgsA, AJF74423.1, pssA, lplT, aas
Phosphatidylglycerol metabolic process, and CDP-diacylglycerol metabolic process: cdh, kefA_3, psd, cdsA, pgpA, ybhO, pgpB, cls, pgsA, AJF74423.1, pssA
CDP-alcohol phosphatidyltransferase activity, and CDP-diacylglycerol metabolic process: cdh, kefA_3, psd, cdsA, pgsA, pssA
Phosphatidylglycerol metabolic process: pgpA, ybhO, pgpB, cls, AJF74423.1
Mixed, incl. Phospholipase activity, and Lipid transport: rarD, AJF71122.1, pldA, AJF71127.1, lplT, aas
RNA helicase activity, and Ribosomal protein S1-like RNA-binding domain: ppiA, rph, rhlB, rnr, AJF71733.1, rpsA, rne, dbpA, AJF72938.1, rnd, tmcA, srmB, deaD, pnp
Mixed, incl. Spermine metabolic process, and Viral latency: proP_2, gutB_3, ynfA, ynfB, speG
Mixed, incl. GmhA/DiaA, and BON domain: yfiC, rsmI, lpoA, AJF75059.1, diaA, osmY_1
Exoribonuclease activity, and Helicase associated domain (HA2)  Add an annotation: rph, rnr, rpsA, AJF72938.1, rnd, tmcA
Mixed, incl. AsmA family, and L-glutamate import: gltS, xanP, AJF70866.1, tehA, tehB, ftnA_2
Beta-lactamase, and Ami_2: ampC, ampD, ampE, AJF72754.1, AJF72755.1
Phospholipid transport, and JmjC domain: yjgA, AJF72039.1, AJF72663.1, AJF72973.1, AJF72974.1, AJF72975.1, AJF72976.1, slyB, mlaA, thiF_1, mltA, mlaB, mlaC, mlaD, mlaE, mlaF
Phospholipid transport: AJF72039.1, AJF72973.1, AJF72974.1, AJF72975.1, AJF72976.1, mlaA, mlaB, mlaC, mlaD, mlaE, mlaF
Phospholipid transport: mlaB, mlaC, mlaD, mlaE, mlaF
Mixed, incl. JmjC domain, and Glycine zipper 2TM domain: yjgA, AJF72663.1, slyB, thiF_1, mltA
